D-Amino acid metabolism - Marinobacter sp. JH2
KEGG pathway marj00470
Organism: Marinobacter sp. JH2 (Prokaryotes > Bacteria > other Gammaproteobacteria > Marinobacter)
Genes are placed on KEGG's reference pathway by orthology. The organism may not use every step.
Class: Metabolism > Metabolism of other amino acids

[Reactions]
L-Alanine <=> D-Alanine (R00401, EC 5.1.1.1). Catalysed by alanine racemase: alr (MARI_20710).
D-Alanine => D-Alanyl-D-alanine. ATP + 2 D-Alanine <=> ADP + Orthophosphate + D-Alanyl-D-alanine (R01150, EC 6.3.2.4). Catalysed by D-alanine-D-alanine ligase: ddl (MARI_21410).
D-Glutamate => UDP-N-acetylmuramoyl-L-alanyl-D-glutamate. ATP + UDP-N-acetylmuramoyl-L-alanine + D-Glutamate <=> ADP + Orthophosphate + UDP-N-acetylmuramoyl-L-alanyl-D-glutamate (R02783, EC 6.3.2.9). Catalysed by UDP-N-acetylmuramoylalanine--D-glutamate ligase: murD (MARI_21450).
L-Glutamate <=> D-Glutamate (R00260, EC 5.1.1.3). Catalysed by glutamate racemase: murI (MARI_19620).
D-Phenylalanine => Phenylpyruvate. D-Phenylalanine + H2O + Quinone <=> Phenylpyruvate + Ammonia + Hydroquinone (R01374, EC 1.4.5.1). Catalysed by D-amino-acid dehydrogenase: dadA (MARI_02490), dadA1 (MARI_30060).
LL-2,6-Diaminoheptanedioate <=> meso-2,6-Diaminoheptanedioate (R02735, EC 5.1.1.7). Catalysed by diaminopimelate epimerase: dapF (MARI_24440).
meso-2,6-Diaminoheptanedioate => L-Lysine. meso-2,6-Diaminoheptanedioate <=> L-Lysine + CO2 (R00451, EC 4.1.1.20). Catalysed by diaminopimelate decarboxylase: lysA (MARI_24450).
